MRPS28: predicted functional interactions
Reactome functional interaction network. Organism: Homo sapiens.

MRPS28 has a predicted functional interaction (classifier score) with GATB (0.89).